Organism: Negativicoccus succinicivorans. Proteins placed by automatic annotation (unreviewed entries).

Sub-pathway: 5-phospho-alpha-D-ribose 1-diphosphate from D-ribose 5-phosphate (route I)
Step 1 of 1: ribose-phosphate diphosphokinase (EC 2.7.6.1). Genes: prs (HNR45_000579, A0A841R3B6)
  D-ribose 5-phosphate + ATP = 5-phospho-alpha-D-ribose 1-diphosphate + AMP + H(+) [RHEA:15609]

Pathway: 5-phospho-alpha-D-ribose 1-diphosphate biosynthesis (metabolic intermediate biosynthesis) in Negativicoccus succinicivorans.
